A KEGG organism pathway
Organism: Ectothiorhodospira sp. BSL-9 (Prokaryotes > Bacteria > other Gammaproteobacteria > Ectothiorhodospira)
The steps and any description are KEGG's general ones. This genome's genes are matched to them by orthology.
Only part of this genome's gene assignments is listed here.

Genes:
* ligA (ECTOBSL9_3207): NAD-dependent DNA ligase LigA [K01972; EC 6.5.1.2]
* ECTOBSL9_2453: DNA polymerase III subunit alpha [K02337; EC 2.7.7.7]
* ECTOBSL9_1044: DNA polymerase III subunit beta [K02338; EC 2.7.7.7]
* ECTOBSL9_2040: DNA polymerase III subunit chi [K02339; EC 2.7.7.7]
* ECTOBSL9_1789: DNA polymerase III subunit delta [K02340; EC 2.7.7.7]
* ECTOBSL9_2686: hypothetical protein [K02341; EC 2.7.7.7]
* ECTOBSL9_0179: DNA polymerase III subunit epsilon [K02342; EC 2.7.7.7]
* ECTOBSL9_1022: histidine kinase [K02342; EC 2.7.7.7]
* ECTOBSL9_2397: DNA polymerase III subunit gamma/tau [K02343; EC 2.7.7.7]
* mutL (ECTOBSL9_1916): DNA mismatch repair protein MutL [K03572]
* ECTOBSL9_0079: exodeoxyribonuclease VII large subunit [K03601; EC 3.1.11.6]
* ECTOBSL9_1672: exodeoxyribonuclease VII small subunit [K03602; EC 3.1.11.6]
* ECTOBSL9_0947: helicase [K03657; EC 5.6.2.4]
* uvrD (ECTOBSL9_1124): DNA-dependent helicase II [K03657; EC 5.6.2.4]

This pathway is Mismatch repair - Ectothiorhodospira sp. BSL-9.
KEGG pathway ebs03430
Class: Genetic Information Processing > Replication and repair

DNA mismatch repair (MMR) is a highly conserved biological pathway that plays a key role in maintaining genomic stability. MMR corrects DNA mismatches generated during DNA replication, thereby preventing mutations from becoming permanent in dividing cells. MMR also suppresses homologous recombination and was recently shown to play a role in DNA damage signaling. Defects in MMR are associated with genome-wide instability, predisposition to certain types of cancer including HNPCC, resistance to certain chemotherapeutic agents, and abnormalities in meiosis and sterility in mammalian systems. The Escherichia coli MMR pathway has been extensively studied and is well characterized. In E. coli, the mismatch-activated MutS-MutL-ATP complex licenses MutH to incise the nearest unmethylated GATC sequence. UvrD and an exonuclease generate a gap. This gap is filled by pol III and DNA ligase. The GATC sites are then methylated by Dam. Several human MMR proteins have been identified based on their homology to E. coli MMR proteins. These include human homologs of MutS and MutL. Although E. coli MutS and MutL proteins are homodimers, human MutS and MutL homologs are heterodimers. The role of hemimethylated dGATC sites as a signal for strand discrimination is not conserved from E. coli to human. Human MMR is presumed to be nick-directed in vivo, and is thought to discriminate daughter and template strands using a strand-specific nick.
